One subsystem of EMBL GEMs Thalassobius aestuarii DSM 15283, a genome-scale metabolic model of Thalassobius aestuarii DSM 15283: 119 reactions and 45 genes.
The model file names no subsystems; reactions are grouped by the subsystem or pathway that their identifiers have in BiGG, VMH, KEGG or MetaCyc, so a group may be only a fragment of its pathway.

1. 3-oxoacyl-[acyl-carrier-protein] reductase (n-C4:0), EC 1.1.1.100
   Acetoacetyl-ACP + H+ + NADPH <=> (3R)-3-Hydroxyacyl-[acyl-carrier protein] + NADP+  (cytosol)
   Genes: WP_093090252.1 or WP_093090450.1 or WP_093094442.1 or WP_093097130.1

2. 3-hydroxyacyl-[acyl-carrier-protein] dehydratase (n-C4:0), EC 4.2.1.58
   (3R)-3-Hydroxyacyl-[acyl-carrier protein] => But-2-enoyl-[acyl-carrier protein] + H2O  (cytosol)
   Genes: WP_093089970.1 or WP_093094043.1

3. Enoyl-[acyl-carrier-protein] reductase (NADH) (n-C4:0), EC 2.3.1.-
   But-2-enoyl-[acyl-carrier protein] + H+ + NADH => Butyryl-ACP (n-C4:0ACP) + NAD+  (cytosol)
   Genes: WP_093089973.1 or WP_093089974.1 or WP_093094334.1

4. 3-oxoacyl-[acyl-carrier-protein] synthase (n-C6:0), EC 2.3.1.86
   Butyryl-ACP (n-C4:0ACP) + H+ + Malonyl-[acyl-carrier protein] => 3-Oxohexanoyl-[acyl-carrier protein] + Acyl carrier protein + CO2  (cytosol)
   Genes: WP_093089972.1 or WP_093094004.1 or WP_093094220.1 or WP_093094439.1

5. 3-oxoacyl-[acyl-carrier-protein] reductase (n-C6:0), EC 2.3.1.86
   3-Oxohexanoyl-[acyl-carrier protein] + H+ + NADPH <=> (R)-3-Hydroxyhexanoyl-[acyl-carrier protein] + NADP+  (cytosol)
   Genes: WP_093090252.1 or WP_093090450.1 or WP_093094442.1 or WP_093097130.1

6. 3-hydroxyacyl-[acyl-carrier-protein] dehydratase (n-C6:0), EC 4.2.1.59
   (R)-3-Hydroxyhexanoyl-[acyl-carrier protein] => H2O + Trans-Hex-2-enoyl-[acyl-carrier protein]  (cytosol)
   Genes: WP_093089970.1 or WP_093094043.1

7. Enoyl-[acyl-carrier-protein] reductase (NADH) (n-C6:0), EC 2.3.1.-
   H+ + NADH + Trans-Hex-2-enoyl-[acyl-carrier protein] => Hexanoyl-ACP (n-C6:0ACP) + NAD+  (cytosol)
   Genes: WP_093089973.1 or WP_093089974.1 or WP_093094334.1

8. 3-oxoacyl-[acyl-carrier-protein] synthase (n-C8:0), EC 2.3.1.86
   H+ + Hexanoyl-ACP (n-C6:0ACP) + Malonyl-[acyl-carrier protein] => 3-Oxooctanoyl-[acyl-carrier protein] + Acyl carrier protein + CO2  (cytosol)
   Genes: WP_093089972.1 or WP_093094004.1 or WP_093094220.1 or WP_093094439.1

9. 3-oxoacyl-[acyl-carrier-protein] reductase (n-C8:0), EC 2.3.1.86
   3-Oxooctanoyl-[acyl-carrier protein] + H+ + NADPH <=> (R)-3-Hydroxyoctanoyl-[acyl-carrier protein] + NADP+  (cytosol)
   Genes: WP_093090252.1 or WP_093090450.1 or WP_093094442.1 or WP_093097130.1

10. 3-hydroxyacyl-[acyl-carrier-protein] dehydratase (n-C8:0), EC 4.2.1.59
   (R)-3-Hydroxyoctanoyl-[acyl-carrier protein] => H2O + Trans-Oct-2-enoyl-[acyl-carrier protein]  (cytosol)
   Genes: WP_093089970.1 or WP_093094043.1

11. Enoyl-[acyl-carrier-protein] reductase (NADH) (n-C8:0), EC 2.3.1.-
   H+ + NADH + Trans-Oct-2-enoyl-[acyl-carrier protein] => NAD+ + Octanoyl-ACP (n-C8:0ACP)  (cytosol)
   Genes: WP_093089973.1 or WP_093089974.1 or WP_093094334.1

12. 3-oxoacyl-[acyl-carrier-protein] synthase (n-C10:0), EC 2.3.1.86
   H+ + Malonyl-[acyl-carrier protein] + Octanoyl-ACP (n-C8:0ACP) => 3-Oxodecanoyl-[acyl-carrier protein] + Acyl carrier protein + CO2  (cytosol)
   Genes: WP_093089972.1 or WP_093094004.1 or WP_093094220.1 or WP_093094439.1

13. 3-oxoacyl-[acyl-carrier-protein] reductase (n-C10:0), EC 2.3.1.86
   3-Oxodecanoyl-[acyl-carrier protein] + H+ + NADPH <=> (R)-3-Hydroxydecanoyl-[acyl-carrier protein] + NADP+  (cytosol)
   Genes: WP_093090252.1 or WP_093090450.1 or WP_093094442.1 or WP_093097130.1

14. 3-hydroxyacyl-[acyl-carrier-protein] dehydratase (n-C10:0), EC 4.2.1.59
   (R)-3-Hydroxydecanoyl-[acyl-carrier protein] => H2O + Trans-Dec-2-enoyl-[acyl-carrier protein]  (cytosol)
   Genes: WP_093089970.1 or WP_093094043.1

15. Enoyl-[acyl-carrier-protein] reductase (NADH) (n-C10:0), EC 2.3.1.-
   H+ + NADH + Trans-Dec-2-enoyl-[acyl-carrier protein] => Decanoyl-ACP (n-C10:0ACP) + NAD+  (cytosol)
   Genes: WP_093089973.1 or WP_093089974.1 or WP_093094334.1

16. 3-oxoacyl-[acyl-carrier-protein] synthase (n-C12:0), EC 2.3.1.86
   Decanoyl-ACP (n-C10:0ACP) + H+ + Malonyl-[acyl-carrier protein] => 3-Oxododecanoyl-[acyl-carrier protein] + Acyl carrier protein + CO2  (cytosol)
   Genes: WP_093089972.1 or WP_093094004.1 or WP_093094220.1 or WP_093094439.1

17. 3-oxoacyl-[acyl-carrier-protein] reductase (n-C12:0), EC 2.3.1.86
   3-Oxododecanoyl-[acyl-carrier protein] + H+ + NADPH <=> (R)-3-Hydroxydodecanoyl-[acyl-carrier protein] + NADP+  (cytosol)
   Genes: WP_093090252.1 or WP_093090450.1 or WP_093094442.1 or WP_093097130.1

18. 3-hydroxyacyl-[acyl-carrier-protein] dehydratase (n-C12:0), EC 4.2.1.59
   (R)-3-Hydroxydodecanoyl-[acyl-carrier protein] => H2O + Trans-Dodec-2-enoyl-[acyl-carrier protein]  (cytosol)
   Genes: WP_093089970.1 or WP_093094043.1

19. Enoyl-[acyl-carrier-protein] reductase (NADH) (n-C12:0), EC 2.3.1.-
   H+ + NADH + Trans-Dodec-2-enoyl-[acyl-carrier protein] => Dodecanoyl-ACP (n-C12:0ACP) + NAD+  (cytosol)
   Genes: WP_093089973.1 or WP_093089974.1 or WP_093094334.1

20. 3-oxoacyl-[acyl-carrier-protein] synthase (n-C14:0), EC 2.3.1.86
   Dodecanoyl-ACP (n-C12:0ACP) + H+ + Malonyl-[acyl-carrier protein] => 3-Oxotetradecanoyl-[acyl-carrier protein] + Acyl carrier protein + CO2  (cytosol)
   Genes: WP_093089972.1 or WP_093094004.1 or WP_093094220.1 or WP_093094439.1

21. 3-oxoacyl-[acyl-carrier-protein] reductase (n-C14:0), EC 2.3.1.86
   3-Oxotetradecanoyl-[acyl-carrier protein] + H+ + NADPH <=> (R)-3-Hydroxytetradecanoyl-[acyl-carrier protein] + NADP+  (cytosol)
   Genes: WP_093090252.1 or WP_093090450.1 or WP_093094442.1 or WP_093097130.1

22. 3-hydroxyacyl-[acyl-carrier-protein] dehydratase (n-C14:0), EC 4.2.1.59
   (R)-3-Hydroxytetradecanoyl-[acyl-carrier protein] => H2O + Trans-Tetradec-2-enoyl-[acyl-carrier protein]  (cytosol)
   Genes: WP_093089970.1 or WP_093094043.1

23. Enoyl-[acyl-carrier-protein] reductase (NADH) (n-C14:0), EC 2.3.1.-
   H+ + NADH + Trans-Tetradec-2-enoyl-[acyl-carrier protein] => Myristoyl-ACP (n-C14:0ACP) + NAD+  (cytosol)
   Genes: WP_093089973.1 or WP_093089974.1 or WP_093094334.1

24. 3-oxoacyl-[acyl-carrier-protein] synthase (n-C16:0), EC 2.3.1.86
   H+ + Malonyl-[acyl-carrier protein] + Myristoyl-ACP (n-C14:0ACP) => 3-Oxohexadecanoyl-[acyl-carrier protein] + Acyl carrier protein + CO2  (cytosol)
   Genes: WP_093089972.1 or WP_093094004.1 or WP_093094220.1 or WP_093094439.1

25. 3-oxoacyl-[acyl-carrier-protein] reductase (n-C16:0), EC 2.3.1.86
   3-Oxohexadecanoyl-[acyl-carrier protein] + H+ + NADPH <=> R-3-hydroxypalmitoyl-[acyl-carrier protein] + NADP+  (cytosol)
   Genes: WP_093090252.1 or WP_093090450.1 or WP_093094442.1 or WP_093097130.1

26. 3-hydroxyacyl-[acyl-carrier-protein] dehydratase (n-C16:0), EC 4.2.1.59
   R-3-hydroxypalmitoyl-[acyl-carrier protein] => H2O + Trans-Hexadec-2-enoyl-[acyl-carrier protein]  (cytosol)
   Genes: WP_093089970.1 or WP_093094043.1

27. Enoyl-[acyl-carrier-protein] reductase (NADH) (n-C16:0), EC 1.3.1.9
   H+ + NADH + Trans-Hexadec-2-enoyl-[acyl-carrier protein] => NAD+ + Palmitoyl-ACP (n-C16:0ACP)  (cytosol)
   Genes: WP_093089973.1 or WP_093089974.1 or WP_093094334.1

28. 3-oxoacyl-[acyl-carrier-protein] synthase (n-C18:0), EC 2.3.1.41
   H+ + Malonyl-[acyl-carrier protein] + Palmitoyl-ACP (n-C16:0ACP) => 3-Oxooctadecanoyl-[acyl-carrier protein] + Acyl carrier protein + CO2  (cytosol)
   Genes: WP_093089972.1 or WP_093094004.1 or WP_093094220.1 or WP_093094439.1

29. 3-oxoacyl-[acyl-carrier-protein] reductase (n-C18:0), EC 1.1.1.100
   3-Oxooctadecanoyl-[acyl-carrier protein] + H+ + NADPH <=> (R)-3-Hydroxyoctadecanoyl-[acyl-carrier protein] + NADP+  (cytosol)
   Genes: WP_093090252.1 or WP_093090450.1 or WP_093094442.1 or WP_093097130.1

30. 3-hydroxyacyl-[acyl-carrier-protein] dehydratase (n-C18:0), EC 4.2.1.61
   (R)-3-Hydroxyoctadecanoyl-[acyl-carrier protein] => H2O + Trans-octadec-2-enoyl-[acyl-carrier protein]  (cytosol)
   Genes: WP_093089970.1 or WP_093094043.1

31. Enoyl-[acyl-carrier-protein] reductase (NADH) (n-C18:0), EC 1.3.1.9
   H+ + NADH + Trans-octadec-2-enoyl-[acyl-carrier protein] => NAD+ + Octadecanoyl-ACP (n-C18:0ACP)  (cytosol)
   Genes: WP_093089973.1 or WP_093089974.1 or WP_093094334.1

32. Enoyl-[acyl-carrier-protein] reductase (NADPH) (n-C18:0), EC 1.3.1.10
   H+ + NADPH + Trans-octadec-2-enoyl-[acyl-carrier protein] => NADP+ + Octadecanoyl-ACP (n-C18:0ACP)  (cytosol)
   Genes: WP_093089973.1 or WP_093094334.1

33. Acyl-[acyl-carrier-protein] synthetase (n-C14:0), EC 6.2.1.20
   Acyl carrier protein + ATP + Tetradecanoate (n-C14:0) => AMP + Myristoyl-ACP (n-C14:0ACP) + Diphosphate  (cytosol)
   Genes: WP_093093832.1

34. Acyl-[acyl-carrier-protein] synthetase  (n-C14:1), EC 6.2.1.20
   Acyl carrier protein + ATP + Tetradecenoate (n-C14:1) => AMP + Diphosphate + Cis-tetradec-7-enoyl-[acyl-carrier protein] (n-C14:1)  (cytosol)
   Genes: WP_093093832.1

35. 3-oxoacyl-[acyl-carrier-protein] synthase (n-C16:1), EC 2.3.1.41
   H+ + Malonyl-[acyl-carrier protein] + Cis-tetradec-7-enoyl-[acyl-carrier protein] (n-C14:1) => 3-oxo-cis-palm-9-eoyl-[acyl-carrier protein] + Acyl carrier protein + CO2  (cytosol)
   Genes: WP_093089972.1 or WP_093094004.1 or WP_093094220.1 or WP_093094439.1

36. 3-oxoacyl-[acyl-carrier-protein] reductase (n-C16:1), EC 1.1.1.100
   3-oxo-cis-palm-9-eoyl-[acyl-carrier protein] + H+ + NADPH => (R)-3-hydroxy-cis-palm-9-eoyl-[acyl-carrier protein] + NADP+  (cytosol)
   Genes: WP_093090252.1 or WP_093090450.1 or WP_093094442.1 or WP_093097130.1

37. 3-hydroxyacyl-[acyl-carrier-protein] dehydratase (n-C16:1), EC 4.2.1.61
   (R)-3-hydroxy-cis-palm-9-eoyl-[acyl-carrier protein] => H2O + Trans-3-cis-9-palmitoleoyl-[acyl-carrier protein]  (cytosol)
   Genes: WP_093089970.1 or WP_093094043.1

38. Enoyl-[acyl-carrier-protein] reductase (NADH) (n-C16:1), EC 1.3.1.9
   H+ + NADH + Trans-3-cis-9-palmitoleoyl-[acyl-carrier protein] => Cis-hexadec-9-enoyl-[acyl-carrier protein] (n-C16:1) + NAD+  (cytosol)
   Genes: WP_093089973.1 or WP_093089974.1 or WP_093094334.1

39. 3-oxoacyl-[acyl-carrier-protein] synthase (n-C18:1), EC 2.3.1.179
   H+ + Cis-hexadec-9-enoyl-[acyl-carrier protein] (n-C16:1) + Malonyl-[acyl-carrier protein] => 3-oxo-cis-vacc-11-enoyl-[acyl-carrier protein] + Acyl carrier protein + CO2  (cytosol)
   Genes: WP_093089972.1 or WP_093094004.1 or WP_093094220.1 or WP_093094439.1

40. 3-oxoacyl-[acyl-carrier-protein] reductase (n-C18:1), EC 1.1.1.100
   3-oxo-cis-vacc-11-enoyl-[acyl-carrier protein] + H+ + NADPH => (R)-3-hydroxy-cis-vacc-11-enoyl-[acyl-carrier protein] + NADP+  (cytosol)
   Genes: WP_093090252.1 or WP_093090450.1 or WP_093094442.1 or WP_093097130.1

41. 3-hydroxyacyl-[acyl-carrier-protein] dehydratase (n-C18:1), EC 4.2.1.61
   (R)-3-hydroxy-cis-vacc-11-enoyl-[acyl-carrier protein] => H2O + Trans-3-cis-11-vacceoyl-[acyl-carrier protein]  (cytosol)
   Genes: WP_093089970.1 or WP_093094043.1

42. Enoyl-[acyl-carrier-protein] reductase (NADH) (n-C18:1), EC 1.3.1.9
   H+ + NADH + Trans-3-cis-11-vacceoyl-[acyl-carrier protein] => NAD+ + Cis-octadec-11-enoyl-[acyl-carrier protein] (n-C18:1)  (cytosol)
   Genes: WP_093089973.1 or WP_093089974.1 or WP_093094334.1

43. Enoyl-[acyl-carrier-protein] reductase (NADPH) (n-C18:1), EC 1.3.1.10
   H+ + NADPH + Trans-3-cis-11-vacceoyl-[acyl-carrier protein] => NADP+ + Cis-octadec-11-enoyl-[acyl-carrier protein] (n-C18:1)  (cytosol)
   Genes: WP_093089973.1 or WP_093094334.1

44. Acyl-[acyl-carrier-protein] synthetase  (n-C16:0), EC 6.2.1.20
   Acyl carrier protein + ATP + Hexadecanoate (n-C16:0) => AMP + Palmitoyl-ACP (n-C16:0ACP) + Diphosphate  (cytosol)
   Genes: WP_093093832.1

45. Acyl-[acyl-carrier-protein] synthetase  (n-C16:1)
   Acyl carrier protein + ATP + Hexadecenoate (n-C16:1) => AMP + Cis-hexadec-9-enoyl-[acyl-carrier protein] (n-C16:1) + Diphosphate  (cytosol)
   Genes: WP_093093832.1

46. Acyl-[acyl-carrier-protein] synthetase  (n-C18:1)
   Acyl carrier protein + ATP + Octadecenoate (n-C18:1) => AMP + Cis-octadec-11-enoyl-[acyl-carrier protein] (n-C18:1) + Diphosphate  (cytosol)
   Genes: WP_093093832.1

47. Acyl-[acyl-carrier-protein] synthetase  (n-C18:0), EC 6.2.1.20
   Acyl carrier protein + ATP + Octadecanoate (n-C18:0) => AMP + Octadecanoyl-ACP (n-C18:0ACP) + Diphosphate  (cytosol)
   Genes: WP_093093832.1

48. Acyl-[acyl-carrier-protein] synthetase  (n-C12:0), EC 6.2.1.
   Acyl carrier protein + ATP + Dodecanoate (n-C12:0) => AMP + Dodecanoyl-ACP (n-C12:0ACP) + Diphosphate  (cytosol)
   Genes: WP_093093832.1

49. Acyl-[acyl-carrier-protein] synthetase  (n-C8:0), EC 6.2.1.
   Acyl carrier protein + ATP + Octanoate (n-C8:0) => AMP + Octanoyl-ACP (n-C8:0ACP) + Diphosphate  (cytosol)
   Genes: WP_093093832.1

50. Enoyl-[acyl-carrier-protein] reductase (NADPH) (n-C16:1), EC 1.3.1.10
   H+ + NADPH + Trans-3-cis-9-palmitoleoyl-[acyl-carrier protein] => Cis-hexadec-9-enoyl-[acyl-carrier protein] (n-C16:1) + NADP+  (cytosol)
   Genes: WP_093089973.1 or WP_093094334.1

51. Enoyl-[acyl-carrier-protein] reductase (NADPH) (n-C16:0), EC 1.3.1.10
   H+ + NADPH + Trans-Hexadec-2-enoyl-[acyl-carrier protein] => NADP+ + Palmitoyl-ACP (n-C16:0ACP)  (cytosol)
   Genes: WP_093089973.1 or WP_093094334.1

52. Enoyl-[acyl-carrier-protein] reductase (NADPH) (n-C14:0), EC 2.3.1.86
   H+ + NADPH + Trans-Tetradec-2-enoyl-[acyl-carrier protein] => Myristoyl-ACP (n-C14:0ACP) + NADP+  (cytosol)
   Genes: WP_093089973.1 or WP_093094334.1

53. Enoyl-[acyl-carrier-protein] reductase (NADPH) (n-C12:0), EC 2.3.1.86
   H+ + NADPH + Trans-Dodec-2-enoyl-[acyl-carrier protein] => Dodecanoyl-ACP (n-C12:0ACP) + NADP+  (cytosol)
   Genes: WP_093089973.1 or WP_093094334.1

54. Enoyl-[acyl-carrier-protein] reductase (NADPH) (n-C10:0), EC 2.3.1.86
   H+ + NADPH + Trans-Dec-2-enoyl-[acyl-carrier protein] => Decanoyl-ACP (n-C10:0ACP) + NADP+  (cytosol)
   Genes: WP_093089973.1 or WP_093094334.1

55. Trans-2-decenoyl-ACP isomerase
   Trans-Dec-2-enoyl-[acyl-carrier protein] <=> Cis-dec-3-enoyl-[acyl-carrier protein] (n-C10:1)  (cytosol)
   Genes: WP_093089970.1 or WP_093094043.1

56. 3-oxoacyl-[acyl-carrier-protein] synthase (n-C12:1), EC 2.3.1.41
   Cis-dec-3-enoyl-[acyl-carrier protein] (n-C10:1) + H+ + Malonyl-[acyl-carrier protein] => 3-oxo-cis-dodec-5-enoyl-[acyl-carrier protein] + Acyl carrier protein + CO2  (cytosol)
   Genes: WP_093089972.1 or WP_093094004.1 or WP_093094220.1 or WP_093094439.1

57. 3-oxoacyl-[acyl-carrier-protein] reductase (n-C12:1), EC 1.1.1.100
   3-oxo-cis-dodec-5-enoyl-[acyl-carrier protein] + H+ + NADPH => (R)-3-hydroxy-cis-dodec-5-enoyl-[acyl-carrier protein] + NADP+  (cytosol)
   Genes: WP_093090252.1 or WP_093090450.1 or WP_093094442.1 or WP_093097130.1

58. 3-hydroxyacyl-[acyl-carrier-protein] dehydratase (n-C12:1), EC 4.2.1.61
   (R)-3-hydroxy-cis-dodec-5-enoyl-[acyl-carrier protein] => H2O + Trans-3-cis-5-dodecenoyl-[acyl-carrier protein]  (cytosol)
   Genes: WP_093089970.1 or WP_093094043.1

59. Enoyl-[acyl-carrier-protein] reductase (NADH) (n-C12:1), EC 1.3.1.9
   H+ + NADH + Trans-3-cis-5-dodecenoyl-[acyl-carrier protein] => Cis-dodec-5-enoyl-[acyl-carrier protein] (n-C12:1) + NAD+  (cytosol)
   Genes: WP_093089973.1 or WP_093089974.1 or WP_093094334.1

60. 3-oxoacyl-[acyl-carrier-protein] synthase (n-C14:1), EC 2.3.1.41
   Cis-dodec-5-enoyl-[acyl-carrier protein] (n-C12:1) + H+ + Malonyl-[acyl-carrier protein] => 3-oxo-cis-myristol-7-eoyl-[acyl-carrier protein] + Acyl carrier protein + CO2  (cytosol)
   Genes: WP_093089972.1 or WP_093094004.1 or WP_093094220.1 or WP_093094439.1

61. 3-oxoacyl-[acyl-carrier-protein] reductase (n-C14:1), EC 1.1.1.100
   3-oxo-cis-myristol-7-eoyl-[acyl-carrier protein] + H+ + NADPH => (R)-3-hydroxy-cis-myristol-7-eoyl-[acyl-carrier protein] + NADP+  (cytosol)
   Genes: WP_093090252.1 or WP_093090450.1 or WP_093094442.1 or WP_093097130.1

62. 3-hydroxyacyl-[acyl-carrier-protein] dehydratase (n-C14:1), EC 4.2.1.61
   (R)-3-hydroxy-cis-myristol-7-eoyl-[acyl-carrier protein] => H2O + Trans-3-cis-7-myristoleoyl-[acyl-carrier protein]  (cytosol)
   Genes: WP_093089970.1 or WP_093094043.1

63. Enoyl-[acyl-carrier-protein] reductase (NADH) (n-C14:1), EC 1.3.1.9
   H+ + NADH + Trans-3-cis-7-myristoleoyl-[acyl-carrier protein] => NAD+ + Cis-tetradec-7-enoyl-[acyl-carrier protein] (n-C14:1)  (cytosol)
   Genes: WP_093089973.1 or WP_093089974.1 or WP_093094334.1

64. Enoyl-[acyl-carrier-protein] reductase (NADPH) (n-C14:1), EC 1.3.1.10
   H+ + NADPH + Trans-3-cis-7-myristoleoyl-[acyl-carrier protein] => NADP+ + Cis-tetradec-7-enoyl-[acyl-carrier protein] (n-C14:1)  (cytosol)
   Genes: WP_093089973.1 or WP_093094334.1

65. Enoyl-[acyl-carrier-protein] reductase (NADPH) (n-C12:1), EC 1.3.1.10
   H+ + NADPH + Trans-3-cis-5-dodecenoyl-[acyl-carrier protein] => Cis-dodec-5-enoyl-[acyl-carrier protein] (n-C12:1) + NADP+  (cytosol)
   Genes: WP_093089973.1 or WP_093094334.1

66. Enoyl-[acyl-carrier-protein] reductase (NADPH) (n-C8:0), EC 2.3.1.86
   H+ + NADPH + Trans-Oct-2-enoyl-[acyl-carrier protein] => NADP+ + Octanoyl-ACP (n-C8:0ACP)  (cytosol)
   Genes: WP_093089973.1 or WP_093094334.1

67. Enoyl-[acyl-carrier-protein] reductase (NADPH) (n-C6:0), EC 2.3.1.86
   H+ + NADPH + Trans-Hex-2-enoyl-[acyl-carrier protein] => Hexanoyl-ACP (n-C6:0ACP) + NADP+  (cytosol)
   Genes: WP_093089973.1 or WP_093094334.1

68. Enoyl-[acyl-carrier-protein] reductase (NADPH) (n-C4:0), EC 2.3.1.86
   But-2-enoyl-[acyl-carrier protein] + H+ + NADPH => Butyryl-ACP (n-C4:0ACP) + NADP+  (cytosol)
   Genes: WP_093089973.1 or WP_093094334.1

69. D-alanine-D-alanine ligase (reversible), EC 6.3.2.4
   2 D-Alanine + ATP <=> ADP + D-Alanyl-D-alanine + H+ + Phosphate  (cytosol)
   Genes: WP_093093094.1

70. UDP-N-acetylmuramoyl-L-alanyl-D-glutamyl-meso-2,6-diaminopimeloyl-D-alanyl-D-alanine synthetase, EC 6.3.2.10
   D-Alanyl-D-alanine + ATP + UDP-N-acetylmuramoyl-L-alanyl-D-gamma-glutamyl-meso-2,6-diaminopimelate => ADP + H+ + Phosphate + UDP-N-acetylmuramoyl-L-alanyl-D-glutamyl-meso-2,6-diaminopimeloyl-D-alanyl-D-alanine  (cytosol)
   Genes: WP_093093118.1

71. Phospho-N-acetylmuramoyl-pentapeptide-transferase (meso-2,6-diaminopimelate), EC 2.7.8.13
   Undecaprenyl phosphate + UDP-N-acetylmuramoyl-L-alanyl-D-glutamyl-meso-2,6-diaminopimeloyl-D-alanyl-D-alanine => Undecaprenyl-diphospho-N-acetylmuramoyl-L-alanyl-D-glutamyl-meso-2,6-diaminopimeloyl-D-alanyl-D-alanine + UMP  (cytosol)
   Genes: WP_093093116.1

72. UDP-N-acetylglucosamine-N-acetylmuramyl-(pentapeptide)pyrophosphoryl-undecaprenol N-acetylglucosamine transferase, EC 2.4.1.227
   UDP-N-acetyl-D-glucosamine + Undecaprenyl-diphospho-N-acetylmuramoyl-L-alanyl-D-glutamyl-meso-2,6-diaminopimeloyl-D-alanyl-D-alanine => H+ + Undecaprenyl-diphospho-N-acetylmuramoyl-(N-acetylglucosamine)-L-ala-D-glu-meso-2,6-diaminopimeloyl-D-ala-D-ala + UDP  (cytosol)
   Genes: WP_093093108.1

73. Ethanolamine ammonia-lyase, EC 4.3.1.7
   Ethanolamine => Acetaldehyde + Ammonium  (cytosol)

74. Fatty-acid-CoA ligase (decanoate transport via vectoral Co-A coupling)
   ATP [cytosol] + CoA [cytosol] + Decanoate (n-C10:0) [periplasm] + H+ [periplasm] => AMP [cytosol] + Decanoyl-CoA (n-C10:0CoA) [cytosol] + H+ [cytosol] + Diphosphate [cytosol]
   Genes: WP_093095784.1

75. Fatty-acid-CoA ligase (dodecanoate transport via vectoral Co-A coupling)
   ATP [cytosol] + CoA [cytosol] + Dodecanoate (n-C12:0) [periplasm] + H+ [periplasm] => AMP [cytosol] + Dodecanoyl-CoA (n-C12:0CoA) [cytosol] + H+ [cytosol] + Diphosphate [cytosol]
   Genes: WP_093095784.1

76. Fatty-acid-CoA ligase (tetradecanoate transport via vectoral Co-A coupling)
   ATP [cytosol] + CoA [cytosol] + H+ [periplasm] + Tetradecanoate (n-C14:0) [periplasm] => AMP [cytosol] + H+ [cytosol] + Diphosphate [cytosol] + Tetradecanoyl-CoA (n-C14:0CoA) [cytosol]
   Genes: WP_093095784.1

77. Fatty-acid-CoA thioesterase (tetradecanoate), EC 3.1.2.2
   H2O + Tetradecanoyl-CoA (n-C14:0CoA) => CoA + H+ + Tetradecanoate (n-C14:0)  (cytosol)
   Genes: WP_093090048.1

78. Fatty-acid-CoA ligase (tetradecenoate transport via vectoral Co-A coupling)
   ATP [cytosol] + CoA [cytosol] + H+ [periplasm] + Tetradecenoate (n-C14:1) [periplasm] => AMP [cytosol] + H+ [cytosol] + Diphosphate [cytosol] + Tetradecenoyl-CoA (n-C14:1CoA) [cytosol]
   Genes: WP_093095784.1

79. Fatty-acid-CoA ligase (hexadecanoate transport via vectoral Co-A coupling)
   ATP [cytosol] + CoA [cytosol] + H+ [periplasm] + Hexadecanoate (n-C16:0) [periplasm] => AMP [cytosol] + H+ [cytosol] + Palmitoyl-CoA (n-C16:0CoA) [cytosol] + Diphosphate [cytosol]
   Genes: WP_093095784.1

80. Fatty-acid-CoA thioesterase (hexadecanoate), EC 3.1.2.22
   H2O + Palmitoyl-CoA (n-C16:0CoA) => CoA + H+ + Hexadecanoate (n-C16:0)  (cytosol)
   Genes: WP_093090048.1

81. Fatty-acid-CoA ligase (hexadecenoate transport via vectoral Co-A coupling)
   ATP [cytosol] + CoA [cytosol] + H+ [periplasm] + Hexadecenoate (n-C16:1) [periplasm] => AMP [cytosol] + H+ [cytosol] + Hexadecenoyl-CoA (n-C16:1CoA) [cytosol] + Diphosphate [cytosol]
   Genes: WP_093095784.1

82. Fatty-acid-CoA thioesterase (hexadecenoate)
   H2O + Hexadecenoyl-CoA (n-C16:1CoA) => CoA + H+ + Hexadecenoate (n-C16:1)  (cytosol)
   Genes: WP_093090048.1

83. Fatty-acid-CoA ligase (octadecanoate transport via vectoral Co-A coupling)
   ATP [cytosol] + CoA [cytosol] + H+ [periplasm] + Octadecanoate (n-C18:0) [periplasm] => AMP [cytosol] + H+ [cytosol] + Diphosphate [cytosol] + Stearoyl-CoA (n-C18:0CoA) [cytosol]
   Genes: WP_093095784.1

84. Fatty-acid-CoA ligase (octadecenoate transport via vectoral Co-A coupling)
   ATP [cytosol] + CoA [cytosol] + H+ [periplasm] + Octadecenoate (n-C18:1) [periplasm] => AMP [cytosol] + H+ [cytosol] + Octadecenoyl-CoA (n-C18:1CoA) [cytosol] + Diphosphate [cytosol]
   Genes: WP_093095784.1

85. Fatty-acid-CoA ligase (hexanoate transport via vectoral Co-A coupling)
   ATP [cytosol] + CoA [cytosol] + H+ [periplasm] + Hexanoate (n-C6:0) [periplasm] => AMP [cytosol] + H+ [cytosol] + Hexanoyl-CoA (n-C6:0CoA) [cytosol] + Diphosphate [cytosol]
   Genes: WP_093095784.1

86. Fatty-acid-CoA thioesterase (hexanoate)
   H2O + Hexanoyl-CoA (n-C6:0CoA) => CoA + H+ + Hexanoate (n-C6:0)  (cytosol)

87. Fatty-acid-CoA ligase (octanoate transport via vectoral Co-A coupling)
   ATP [cytosol] + CoA [cytosol] + H+ [periplasm] + Octanoate (n-C8:0) [periplasm] => AMP [cytosol] + H+ [cytosol] + Octanoyl-CoA (n-C8:0CoA) [cytosol] + Diphosphate [cytosol]
   Genes: WP_093095784.1

88. Fatty-acid-CoA thioesterase (octanoate)
   H2O + Octanoyl-CoA (n-C8:0CoA) => CoA + H+ + Octanoate (n-C8:0)  (cytosol)

89. Glucosamine-1-phosphate N-acetyltransferase, EC 2.3.1.157
   Acetyl-CoA + D-Glucosamine 1-phosphate => N-Acetyl-D-glucosamine 1-phosphate + CoA + H+  (cytosol)
   Genes: WP_093092971.1

90. UDP-N-acetylglucosamine diphosphorylase, EC 2.7.7.23
   N-Acetyl-D-glucosamine 1-phosphate + H+ + UTP => Diphosphate + UDP-N-acetyl-D-glucosamine  (cytosol)
   Genes: WP_093092971.1

91. UDP-N-acetylglucosamine 1-carboxyvinyltransferase, EC 2.5.1.7
   Phosphoenolpyruvate + UDP-N-acetyl-D-glucosamine => Phosphate + UDP-N-acetyl-3-O-(1-carboxyvinyl)-D-glucosamine  (cytosol)
   Genes: WP_093091435.1

92. UDP-N-acetylenolpyruvoylglucosamine reductase, EC 1.3.1.98
   H+ + NADPH + UDP-N-acetyl-3-O-(1-carboxyvinyl)-D-glucosamine => NADP+ + UDP-N-acetylmuramate  (cytosol)
   Genes: WP_093093096.1

93. UDP-N-acetylmuramoyl-L-alanine synthetase, EC 6.3.2.8
   L-Alanine + ATP + UDP-N-acetylmuramate => ADP + H+ + Phosphate + UDP-N-acetylmuramoyl-L-alanine  (cytosol)
   Genes: WP_093093106.1

94. UDP-N-acetylmuramoyl-L-alanyl-D-glutamate synthetase, EC 6.3.2.9
   ATP + D-Glutamate + UDP-N-acetylmuramoyl-L-alanine => ADP + H+ + Phosphate + UDP-N-acetylmuramoyl-L-alanyl-D-glutamate  (cytosol)
   Genes: WP_093093114.1

95. UDP-N-acetylmuramoyl-L-alanyl-D-glutamyl-meso-2,6-diaminopimelate synthetase, EC 6.3.2.13
   Meso-2,6-Diaminoheptanedioate + ATP + UDP-N-acetylmuramoyl-L-alanyl-D-glutamate => ADP + H+ + Phosphate + UDP-N-acetylmuramoyl-L-alanyl-D-gamma-glutamyl-meso-2,6-diaminopimelate  (cytosol)
   Genes: WP_093093120.1

96. Alpha-D-glucose cytidylyltransferase, EC 2.7.7.33
   CTP + D-Glucose 1-phosphate + H+ <=> Diphosphate + CDP-glucose  (cytosol)

97. CDP glucose 4 6 dehydratase, EC 4.2.1.45
   CDP-glucose => H2O + CDP-4-dehydro-6-deoxy-D-glucose  (cytosol)

98. CDP 4 dehydro 6 deoxyglucose reductase
   H+ + NADH + CDP-4-dehydro-6-deoxy-D-glucose => H2O + NAD+ + CDP-4-dehydro-3-6-dideoxy-D-glucose  (cytosol)

99. CDP abequose synthase
   H+ + NADH + CDP-4-dehydro-3-6-dideoxy-D-glucose => NAD+ + CDP-abequose  (cytosol)

100. Glucose-1-phosphate thymidylyltransferase, EC 2.7.7.24
   DTTP + D-Glucose 1-phosphate + H+ => DTDPglucose + Diphosphate  (cytosol)
   Genes: WP_093097218.1

101. DTDPglucose 4,6-dehydratase, EC 4.2.1.46
   DTDPglucose => DTDP-4-dehydro-6-deoxy-D-glucose + H2O  (cytosol)
   Genes: WP_093091892.1 or WP_093092388.1 or WP_093097022.1 or WP_093097029.1

102. DTDP-4-dehydrorhamnose 3,5-epimerase, EC 5.1.3.13
   DTDP-4-dehydro-6-deoxy-D-glucose => DTDP-4-dehydro-6-deoxy-L-mannose  (cytosol)
   Genes: WP_093097024.1

103. DTDP-4-dehydrorhamnose reductase, EC 1.1.1.133
   DTDP-4-dehydro-6-deoxy-L-mannose + H+ + NADPH => DTDP-L-rhamnose + NADP+  (cytosol)
   Genes: WP_093097220.1

104. UTP-glucose-1-phosphate uridylyltransferase (irreversible), EC 2.7.7.9
   D-Glucose 1-phosphate + H+ + UTP => Diphosphate + UDPglucose  (cytosol)
   Genes: WP_093092392.1 or WP_093097213.1

105. UDPglucose 6-dehydrogenase, EC 1.1.1.22
   H2O + 2 NAD+ + UDPglucose => 3 H+ + 2 NADH + UDP-D-glucuronate  (cytosol)
   Genes: WP_093097210.1

106. Glutamine-fructose-6-phosphate transaminase, EC 2.6.1.16
   D-Fructose 6-phosphate + L-Glutamine => D-Glucosamine 6-phosphate + L-Glutamate  (cytosol)
   Genes: WP_093092972.1

107. Phosphoglucosamine mutase, EC 5.4.2.10
   D-Glucosamine 1-phosphate <=> D-Glucosamine 6-phosphate  (cytosol)
   Genes: WP_093091134.1

108. Glutamate racemase, EC 5.1.1.3
   D-Glutamate <=> L-Glutamate  (cytosol)
   Genes: WP_093094367.1

109. Myo-inositol 1-phosphatase, EC 3.1.3.25
   H2O + 1D-myo-Inositol 1-phosphate => Myo-Inositol + Phosphate  (cytosol)
   Genes: WP_093090678.1 or WP_093093252.1 or WP_093093641.1

110. Murein polymerizing transglycosylase
   2 Undecaprenyl-diphospho-N-acetylmuramoyl-(N-acetylglucosamine)-L-ala-D-glu-meso-2,6-diaminopimeloyl-D-ala-D-ala => 2 H+ + Two linked disacharide pentapeptide murein units (uncrosslinked, middle of chain) + 2 Undecaprenyl diphosphate  (extracellular space)
   Genes: WP_093091407.1

111. Murein crosslinking transpeptidase 1A:(A2pm->D-ala) (periplasm)
   Two linked disacharide pentapeptide murein units (uncrosslinked, middle of chain) => D-Alanine + Two disacharide linked murein units, pentapeptide crosslinked tetrapeptide (A2pm->D-ala) (middle of chain)  (extracellular space)
   Genes: WP_093091407.1

112. Murein crosslinking transpeptidase 1B:(A2pm->A2pm) (periplasm)
   Two linked disacharide pentapeptide murein units (uncrosslinked, middle of chain) => D-Alanyl-D-alanine + Two disacharide linked murein units, pentapeptide corsslinked tripeptide (A2pm->A2pm) (middle of chain)  (extracellular space)
   Genes: WP_093091407.1

113. Murein polymerizing transglycosylase 2 (three linked units)
   Two linked disacharide pentapeptide murein units (uncrosslinked, middle of chain) + Undecaprenyl-diphospho-N-acetylmuramoyl-(N-acetylglucosamine)-L-ala-D-glu-meso-2,6-diaminopimeloyl-D-ala-D-ala => H+ + Three linked disacharide pentapeptide murein units (uncrosslinked, middle of chain) + Undecaprenyl diphosphate  (extracellular space)
   Genes: WP_093091407.1

114. Murein crosslinking transpeptidase 1A:(A2pm->D-ala) (periplasm)
   Three linked disacharide pentapeptide murein units (uncrosslinked, middle of chain) => 2 D-Alanine + Three disacharide linked murein units (pentapeptide crosslinked tetrapeptide (A2pm->D-ala) tetrapeptide corsslinked tetrapeptide (A2pm->D-ala)) (middle of chain)  (extracellular space)
   Genes: WP_093091407.1

115. Undecaprenyl-diphosphatase (periplasm)
   H2O + Undecaprenyl diphosphate => H+ + Phosphate + Undecaprenyl phosphate  (extracellular space)
   Genes: WP_093091831.1

116. O-antigen Acetyl-Transferase
   Acetyl-CoA + Undecaprenyl diphosphate galactose-rhamnose-mannose-abequose => CoA + Undecaprenyl diphosphate galactose-rhamnose-mannose-abequose-acetyl  (cytosol)

117. Undecaprenyl-diphosphatase
   H2O + Undecaprenyl diphosphate => H+ + Phosphate + Undecaprenyl phosphate  (cytosol)
   Genes: WP_093091831.1

118. GDP-mannose phyrophosphatase, EC 3.6.1.21
   GDP-D-mannose + H2O => GMP + 2 H+ + D-Mannose 1-phosphate  (cytosol)

119. Mannose-1-phosphate guanylyltransferase (GDP), EC 2.7.7.22
   GDP + H+ + D-Mannose 1-phosphate => GDP-D-mannose + Phosphate  (cytosol)
   Genes: WP_093097215.1

Subsystem: Cell Envelope Biosynthesis